Cellular respiration > oxidative phosphorylation > cytochrome c oxidase complex > accessory assembly components > metallochaperone component HCC/SCO1
Cardamine hirsuta, MapMan bin assignment (PLAZA 5.0)

Identifier: 2.4.5.2.9
Parent bin: Cellular respiration > oxidative phosphorylation > cytochrome c oxidase complex > accessory assembly components

Genes assigned to this bin (2):
- CARHR246980
- CARHR083290
